phosphatidate metabolism, as a signaling molecule in Undaria pinnatifida
Subsystem of 16bestgem Undaria pinnatifida, a genome-scale metabolic model of Undaria pinnatifida. It holds 4 reactions and 16 genes.

reaction | equation | compartment | EC | gene rule | PMID
3.1.4.11-RXN: 1-phosphatidyl-1D-myo-inositol-4,5-bisphosphate inositoltrisphosphohydrolase | a 1-phosphatidyl-1D-myo-inositol 4,5-bisphosphate + H2O → a 1,2-diacyl-sn-glycerol + D-myo-inositol (1,4,5)-trisphosphate + H+ | cytosol | - | (UNPIN0119CG0220) or (UNPIN0327CG0050) or (UNPIN0202CG0070) or (UNPIN0202CG0070 and UNPIN0202CG0080) or (UNPIN0202CG0080) | -
DIACYLGLYKIN-RXN: 1,2-diacylglycerol kinase (ambiguous) | ATP + a 1,2-diacyl-sn-glycerol → H+ + a phosphatidate + ADP | cytosol | - | (UNPIN0188CG0070) or (UNPIN0039CG0240) or (UNPIN0319CG0050) or (UNPIN0019CG0060) or (UNPIN1512CG0020) or (UNPIN0009CG0520) or (UNPIN0320CG0190 and UNPIN1512CG0020) or (UNPIN0085CG0120 and UNPIN0400CG0050 and UNPIN3860CG0010) or (UNPIN0320CG0190) | -
PHOSCHOL-RXN: N-acylphosphatidylethanolamine-specific phospholipase D | a phosphatidylcholine + H2O → a phosphatidate + choline + H+ | cytosol | - | UNPIN0005CG0570 | -
RXN-11277: 1,2-diacyl-sn-glycerol 3-phosphate phosphohydrolase | a 1,2-diacyl-sn-glycerol 3-diphosphate + H2O → a phosphatidate + phosphate + H+ | cytosol | - | UNPIN0820CG0060 | -